Oxidoreductases: acting on the CH-CH group of donors (EC 1.3) in the metabolic network seed_Seed196627_4 of Corynebacterium glutamicum (strain ATCC 13032 / DSM 20300 / JCM 1318 / BCRC 11384 / CCUG 27702 / LMG 3730 / NBRC 12168 / NCIMB 10025 / NRRL B-2784 / 534)

- 10-methyl-trans-dodec-2-enoyl-ACP:NADP+ oxidoreductase (A-specific) (rxn05374): NADPH + 10-methyl-trans-dodec-2-enoyl-ACP => NADP(+) + 10-methyl-dodecanoyl-ACP [cytoplasm]. EC 1.3.1.0
- 12-methyl-trans-tetra-dec-2-enoyl-ACP:NADP+ oxidoreductase (A-specific) (rxn05378): NADPH + 12-methyl-trans-tetra-dec-2-enoyl-ACP => NADP(+) + 12-methyl-tetra-decanoyl-ACP [cytoplasm]. EC 1.3.1.0
- 14-methyl-trans-hexa-dec-2-enoyl-ACP:NADP+ oxidoreductase (A-specific) (rxn05382): NADPH + 14-methyl-trans-hexa-dec-2-enoyl-ACP => NADP(+) + 14-methyl-hexa-decanoyl-ACP [cytoplasm]. EC 1.3.1.0
- 5-methyl-trans-hex-2-enoyl-ACP:NADP+ oxidoreductase (A-specific) (rxn05387): NADPH + 5-methyl-trans-hex-2-enoyl-ACP => NADP(+) + 5-methyl-hexanoyl-ACP [cytoplasm]. EC 1.3.1.0
- 7-methyl-trans-oct-2-enoyl-ACP:NADP+ oxidoreductase (A-specific) (rxn05391): NADPH + 7-methyl-trans-oct-2-enoyl-ACP => NADP(+) + 7-methyl-octanoyl-ACP [cytoplasm]. EC 1.3.1.0
- 9-methyl-trans-dec-2-enoyl-ACP:NADP+ oxidoreductase (A-specific) (rxn05395): NADPH + 9-methyl-trans-dec-2-enoyl-ACP => NADP(+) + 9-methyl-decanoyl-ACP [cytoplasm]. EC 1.3.1.0
- 11-methyl-trans-dodec-2-enoyl-ACP:NADP+ oxidoreductase (A-specific) (rxn05399): NADPH + 11-methyl-trans-dodec-2-enoyl-ACP => NADP(+) + 11-methyl-dodecanoyl-ACP [cytoplasm]. EC 1.3.1.0
- 13-methyl-trans-tetra-dec-2-enoyl-ACP:NADP+ oxidoreductase (A-specific) (rxn05403): NADPH + 13-methyl-trans-tetra-dec-2-enoyl-ACP => NADP(+) + 13-methyl-tetra-decanoyl-ACP [cytoplasm]. EC 1.3.1.0
- 4-methyl-trans-hex-2-enoyl-ACP:NAD+ oxidoreductase (A-specific) (rxn05433): NADH + 4-methyl-trans-hex-2-enoyl-ACP => NAD(+) + 4-methyl-hexanoyl-ACP [cytoplasm]. EC 1.3.1.0
- 6-methyl-trans-oct-2-enoyl-ACP:NAD+ oxidoreductase (A-specific) (rxn05434): NADH + 6-methyl-trans-oct-2-enoyl-ACP => NAD(+) + 6-methyl-octanoyl-ACP [cytoplasm]. EC 1.3.1.0
- 8-methyl-trans-dec-2-enoyl-ACP:NAD+ oxidoreductase (A-specific) (rxn05435): NADH + 8-methyl-trans-dec-2-enoyl-ACP => NAD(+) + 8-methyl-decanoyl-ACP [cytoplasm]. EC 1.3.1.0
- 15-methyl-trans-hexa-dec-2-enoyl-ACP:NAD+ oxidoreductase (A-specific) (rxn05444): NADH + 15-methyl-trans-hexa-dec-2-enoyl-ACP => NAD(+) + 15-methyl-hexa-decanoyl-ACP [cytoplasm]. EC 1.3.1.0
- trans-2-hexenoyl-CoA  reductase (NAD+) (rxn10010): (2E)-hexenoyl-CoA + NADH + H(+) => hexanoyl-CoA + NAD(+) [cytoplasm]. Genes: peg.1229. EC 1.3.1.44
- (1R,6S)-1,6-dihydroxycyclohexa-2,4-diene-1-carboxylate:NAD+ oxidoreductase (decarboxylating) (rxn00584): NAD(+) + (1R,6S)-1,6-dihydroxycyclohexa-2,4-diene-1-carboxylate => NADH + CO2 + catechol [cytoplasm]. Genes: peg.2477. EC 1.3.1.25
- UDP-N-acetylmuramate:NADP+ oxidoreductase (rxn02285): NADPH + H(+) + UDP-N-acetyl-3-O-(1-carboxyvinyl)-alpha-D-glucosamine => UDP-N-acetyl-alpha-D-muramate + NADP(+) [cytoplasm]. Genes: peg.394 or peg.434. EC 1.3.1.98
- acyl-CoA dehydrogenase (octanoyl-CoA) (rxn10011): (2E)-octenoyl-CoA + NADH + H(+) => octanoyl-CoA + NAD(+) [cytoplasm]. Genes: peg.1229. EC 1.3.99.3
- acyl-CoA dehydrogenase (dodecanoyl-CoA) (rxn10013): (2E)-dodecenoyl-CoA + NADH + H(+) => dodecanoyl-CoA + NAD(+) [cytoplasm]. Genes: peg.1229. EC 1.3.1.9
- acyl-CoA dehydrogenase (tetradecanoyl-CoA) (rxn10014): (2E)-tetradecenoyl-CoA + NADH + H(+) => tetradecanoyl-CoA + NAD(+) [cytoplasm]. Genes: peg.1229. EC 1.3.99.3
- acyl-CoA dehydrogenase (hexadecanoyl-CoA) (rxn05732): (2E)-hexadecenoyl-CoA + NADH + H(+) => hexadecanoyl-CoA + NAD(+) [cytoplasm]. Genes: peg.1229. EC 1.3.1.38
- (S)-2-methylbutanoyl-CoA:oxygen 2,3-oxidoreductase (rxn02268): 2 (2S)-2-methylbutanoyl-CoA + O2 => 2 (2E)-2-methylbut-2-enoyl-CoA + 2 H2O [cytoplasm]. Genes: peg.1229. EC 1.3.99.2
- Succinate:(acceptor) oxidoreductase (rxn00288): FADH2 + 2 H(+) + fumarate <=> FAD + succinate [cytoplasm]. Genes: peg.408 and peg.409. EC 1.3.5.1
- L-arogenate:NAD+ oxidoreductase (rxn00525): NAD(+) + L-arogenate => NADH + L-tyrosine + CO2 [cytoplasm]. Genes: peg.262. EC 1.3.1.43, 1.3.1.79
- L-arogenate:NADP+ oxidoreductase (rxn00526): NADP(+) + L-arogenate => L-tyrosine + NADPH + CO2 [cytoplasm]. Genes: peg.262. EC 1.3.1.78
- protoporphyrinogen-IX:oxygen oxidoreductase (rxn02304): 2 Protoporphyrin + 6 H2O <=> 2 protoporphyrinogen IX + 3 O2 [cytoplasm]. Genes: peg.469. EC 1.3.3.4
- S-Adenosyl-L-methionine:uroporphyrin-III C-methyltransferase (rxn02774): NADH + H(+) + sirohydrochlorin <=> NAD(+) + Precorrin 2 [cytoplasm]. Genes: peg.1484 or peg.462. EC 1.3.1.76
- Butanoyl-CoA:(acceptor) 2,3-oxidoreductase (rxn00868): NADH + (2E)-butenoyl-CoA + H(+) => butanoyl-CoA + NAD(+) [cytoplasm]. Genes: peg.1229. EC 1.3.1.44, 1.3.1.9
- (S)-dihydroorotate:quinone oxidoreductase (rxn08335): ubiquinone-8 + (S)-dihydroorotate => ubiquinol-8 + orotate [cytoplasm]. Genes: peg.1918. EC 1.3.5.2
- fumarate reductase complex (i.e. FRD, involved in anaerobic respiration, repressed in aerobic respiration) (rxn09272): ubiquinol-8 + fumarate <=> ubiquinone-8 + succinate [cytoplasm]. Genes: peg.408 and peg.409. EC 1.3.5.1
- dihydroorotic acid (menaquinone-8) (rxn08336): (S)-dihydroorotate + menaquinone-8 => menaquinol-8 + orotate [cytoplasm]. Genes: peg.1918. EC 1.3.3.1
- fumarate reductase (rxn08527): menaquinol-8 + fumarate <=> menaquinone-8 + succinate [cytoplasm]. Genes: peg.408 and peg.409. EC 1.3.99.1
- Coproporphyrinogen:oxygen oxidoreductase(decarboxylating) (rxn02303): 2 CO2 + protoporphyrinogen IX + 2 H2O <=> 2 H(+) + O2 + coproporphyrinogen III [cytoplasm]. Genes: peg.2228. EC 1.3.3.3
- (S)-dihydroorotate:fumarate oxidoreductase (rxn01360): (S)-dihydroorotate + O2 => orotate + H2O2 [cytoplasm]. Genes: peg.1918. EC 1.3.98.1
- fumarate reductase (rxn08528): 2-demethylmenaquinone-8 + succinate <=> 2-demethylmenaquinol-8 + fumarate [cytoplasm]. Genes: peg.408 and peg.409. EC 1.3.99.1
